Protein homeostasis > proteolysis > serine-type peptidase activities > S8-class protease (subtilisin) families > protease (SBT2)
Allium sativum, MapMan bin assignment (PLAZA 5.0)

Identifier: 19.4.2.1.2
Parent bin: Protein homeostasis > proteolysis > serine-type peptidase activities > S8-class protease (subtilisin) families

Genes assigned to this bin (4):
Asa3G03298 Asa4G01775 Asa3G00384 Asa1G00728
